Organism: Aureimonas phyllosphaerae. Proteins placed by automatic annotation (unreviewed entries).

Other members. Genes: GGR05_002627 (A0A7W6BR03)

Pathway: nitrate reduction (assimilation) (nitrogen metabolism) in Aureimonas phyllosphaerae.
